AMP biosynthesis via salvage pathway in Streptococcus oralis subsp. dentisani

Class: Purine metabolism. Proteins placed by automatic annotation (unreviewed entries).

Sub-pathway: AMP from ADP
Step 1 of 1: adenylate kinase (EC 2.7.4.3). Genes: adk (CYK16_02380, A0A2I1UGN5)
  AMP + ATP = 2 ADP [RHEA:12973]

Sub-pathway: AMP from adenine
Step 1 of 1: adenine phosphoribosyltransferase (EC 2.4.2.7). Genes: apt (CYK16_00775, A0A2I1UFT7)
  AMP + diphosphate = 5-phospho-alpha-D-ribose 1-diphosphate + adenine [RHEA:16609]
